A KEGG organism pathway
Organism: Ketogulonicigenium robustum (Prokaryotes > Bacteria > Alphaproteobacteria > Ketogulonicigenium)
Genes are placed on KEGG's reference pathway by orthology. The organism may not use every step.

Reactions
* D-Ornithine <=> 5-Amino-2-oxopentanoic acid. D-Ornithine + 2-Oxo acid <=> 5-Amino-2-oxopentanoic acid + D-Amino acid (R02459, EC 2.6.1.21). Catalysed by D-alanine transaminase: dat (BVG79_00221).
* D-Arginine <=> 5-Guanidino-2-oxopentanoate. D-Arginine + 2-Oxo acid <=> 5-Guanidino-2-oxopentanoate + D-Amino acid (R02924, EC 2.6.1.21). Catalysed by D-alanine transaminase: dat.
* L-Alanine <=> D-Alanine (R00401, EC 5.1.1.1). Catalysed by alanine racemase: alr (BVG79_01182).
* D-Alanine <=> Pyruvate. D-Alanine + 2-Oxoglutarate <=> Pyruvate + D-Glutamate (R01148, EC 2.6.1.21). Catalysed by D-alanine transaminase: dat.
* D-Alanine => D-Alanyl-D-alanine. ATP + 2 D-Alanine <=> ADP + Orthophosphate + D-Alanyl-D-alanine (R01150, EC 6.3.2.4). Catalysed by D-alanine-D-alanine ligase: ddl (BVG79_01597).
* D-Alanine <=> Pyruvate. D-Amino acid + Pyruvate <=> 2-Oxo acid + D-Alanine (R01344, EC 2.6.1.21). Catalysed by D-alanine transaminase: dat.
* D-Glutamine => D-Glutamate. D-Glutamine + H2O <=> D-Glutamate + Ammonia (R01579, EC 3.5.1.2). Catalysed by phosphoribosylformylglycinamidine synthase subunit PurQ / glutaminase: BVG79_00856.
* D-Glutamate => UDP-N-acetylmuramoyl-L-alanyl-D-glutamate. ATP + UDP-N-acetylmuramoyl-L-alanine + D-Glutamate <=> ADP + Orthophosphate + UDP-N-acetylmuramoyl-L-alanyl-D-glutamate (R02783, EC 6.3.2.9). Catalysed by UDP-N-acetylmuramoylalanine--D-glutamate ligase: murD (BVG79_01439).
* N-Acetyl-D-glutamate <=> N-Acetyl-L-glutamate (R13097, EC 5.1.1.25). Catalysed by L-Ala-D/L-Glu epimerase / N-acetyl-D-glutamate racemase: BVG79_00220.
* L-Glutamate <=> D-Glutamate (R00260, EC 5.1.1.3). Catalysed by glutamate racemase: murI (BVG79_01717).
* D-Phenylalanine => Phenylpyruvate. D-Phenylalanine + H2O + Quinone <=> Phenylpyruvate + Ammonia + Hydroquinone (R01374, EC 1.4.5.1). Catalysed by D-amino-acid dehydrogenase: dadA (BVG79_01338), dadA (BVG79_p1000109).
* D-Phenylalanine <=> Phenylpyruvate. D-Phenylalanine + 2-Oxoglutarate <=> Phenylpyruvate + D-Glutamate (R01582, EC 2.6.1.21). Catalysed by D-alanine transaminase: dat.
* LL-2,6-Diaminoheptanedioate <=> meso-2,6-Diaminoheptanedioate (R02735, EC 5.1.1.7). Catalysed by diaminopimelate epimerase: dapF (BVG79_00174).
* meso-2,6-Diaminoheptanedioate => L-Lysine. meso-2,6-Diaminoheptanedioate <=> L-Lysine + CO2 (R00451, EC 4.1.1.20). Catalysed by diaminopimelate decarboxylase: lysA (BVG79_00406).
* D-Lysine => 6-Amino-2-oxohexanoate. D-Lysine + 2-Oxo acid <=> 6-Amino-2-oxohexanoate + D-Amino acid (R02851, EC 2.6.1.21). Catalysed by D-alanine transaminase: dat.

This pathway is D-Amino acid metabolism - Ketogulonicigenium robustum.
KEGG pathway kro00470
Class: Metabolism > Metabolism of other amino acids
